Organism: Fusarium mexicanum. Proteins placed by automatic annotation (unreviewed entries).

Member: glycogen(starch) synthase (EC 2.4.1.11). Genes: FMEXI_8852 (A0A8H5ILW4)
  [(1->4)-alpha-D-glucosyl](n) + UDP-alpha-D-glucose = [(1->4)-alpha-D-glucosyl](n+1) + UDP + H(+) [RHEA:18549]
Other members. Genes: FMEXI_6989 (A0A8H5MWM0)

Pathway: glycogen biosynthesis (glycan biosynthesis) in Fusarium mexicanum.
